Organism: Arabidopsis thaliana
Source: MapMan bin assignment (PLAZA 5.0)

Guanylyltransferase (2):
- AT2G31580 (tRNAHis guanylyltransferase)
- AT2G32320 (tRNAHis guanylyltransferase)

MapMan bin: RNA processing > RNA modification > histidine-tRNA maturation
Identifier: 16.5.10
Parent bin: RNA processing > RNA modification
Child terms with annotated genes: RNA processing > RNA modification > histidine-tRNA maturation > histidine-tRNA guanylyltransferase (ICA) (2)
